Amino Acid Metabolism in Enterovibrio pacificus CAIM 1920
Subsystem of EMBL GEMs Enterovibrio pacificus CAIM 1920, a genome-scale metabolic model of Enterovibrio pacificus CAIM 1920. It holds 4 reactions and 4 genes.
The model file names no subsystems; reactions are grouped by the subsystem or pathway that their identifiers have in BiGG, VMH, KEGG or MetaCyc, so a group may be only a fragment of its pathway.

1. L-alanine dehydrogenase, EC 1.4.1.1
   L-Alanine + H2O + NAD+ -> H+ + NADH + Ammonium + Pyruvate  (cytosol)
   Genes: WP_068900588.1

2. Carboxyspermidine dehydrogenase, EC 1.5.1.43
   L-Aspartate 4-semialdehyde + H+ + NADPH + Putrescine -> H2O + NADP+ + Carboxyspermidine  (cytosol)
   Genes: WP_068904802.1

3. Carboxynorspermidine decarboxylase, EC 4.1.1.96
   H+ + Carboxyspermidine -> CO2 + Spermidine  (cytosol)
   Genes: WP_068904801.1

4. Ornithine transacetylase, EC 2.3.1.35
   N2-Acetyl-L-ornithine + L-Glutamate <-> N-Acetyl-L-glutamate + Ornithine  (cytosol)
   Genes: WP_068899184.1

Genes: WP_068900588.1, WP_068904801.1, WP_068904802.1, WP_068899184.1